Protein biosynthesis > organelle machinery > plastidial ribosome > small ribosomal subunit proteome > component psRPS5
Oryza brachyantha, MapMan bin assignment (PLAZA 5.0)

Identifier: 17.7.2.2.5
Parent bin: Protein biosynthesis > organelle machinery > plastidial ribosome > small ribosomal subunit proteome

Genes assigned to this bin (1):
- LOC102711682 (30S ribosomal protein S5)
